One subsystem of Path2Models BMID000000141332, a genome-scale metabolic model of Sulfurihydrogenibium sp. (strain YO3AOP1): 13 reactions and 11 genes.
The model assigns no subsystems; reactions are grouped by the KEGG pathway of their KEGG reaction, so a group may be only a fragment of its pathway. Arrows are two-way because the pipeline did not curate directions.

- H(+) + alpha-D-glucose 6-phosphate(2-) + ADP <-> ATP + alpha-D-glucose in the intracellular. ATP:alpha-D-glucose 6-phosphotransferase (EC 2.7.1.1, 2.7.1.2), encoded by SYO3AOP1_0014. KEGG R01786.
- H2O + alpha-D-glucose 6-phosphate(2-) <-> phosphate + alpha-D-glucose in the intracellular. alpha-D-Glucose 6-phosphate phosphohydrolase (EC 3.1.3.9), encoded by SYO3AOP1_0014. KEGG R01788.
- H(+) + diphosphate(3-) + UDP-D-glucose(2-) <-> H(+) + UTP (3-) + alpha-D-glucose 1-phosphate(2-) in the intracellular. UTP:alpha-D-glucose-1-phosphate uridylyltransferase (EC 2.7.7.9), encoded by SYO3AOP1_0857 or MetaCyc_GI6I_895_MONOMER. KEGG R00289.
- alpha-D-galactose 1-phosphate(2-) + UDP-D-glucose(2-) <-> alpha-D-glucose 1-phosphate(2-) + UDP-alpha-D-galactose in the intracellular. UDP-glucose:alpha-D-galactose-1-phosphate uridylyltransferase (EC 2.7.7.12), encoded by SYO3AOP1_1387 or MetaCyc_GI6I_1436_MONOMER. KEGG R00955.
- alpha-D-glucose 6-phosphate(2-) <-> alpha-D-glucose 1-phosphate(2-) in the intracellular. alpha-D-Glucose 1-phosphate 1,6-phosphomutase (EC 5.4.2.10, 5.4.2.2, 5.4.2.5, 5.4.2.6, 5.4.2.8), encoded by MetaCyc_GI6I_1536_MONOMER. KEGG R00959.
- UDP-D-glucose(2-) <-> UDP-alpha-D-galactose in the intracellular. UDP-glucose 4-epimerase (EC 5.1.3.2), encoded by SYO3AOP1_0529 or MetaCyc_GI6I_552_MONOMER. KEGG R00291.
- H(+) + diphosphate(3-) + UDP-alpha-D-galactose <-> H(+) + UTP (3-) + alpha-D-galactose 1-phosphate(2-) in the intracellular. UTP:alpha-D-galactose-1-phosphate uridylyltransferase (EC 2.7.7.10), encoded by SYO3AOP1_1387. KEGG R00502.
- 2 H(+) + D-tagatose 1,6-bisphosphate + UDP <-> UTP (3-) + D-tagatofuranose 6-phosphate(2-) in the intracellular. UTP:D-Tagatose 6-phosphate 1-phosphotransferase (EC 2.7.1.11), encoded by SYO3AOP1_0397. KEGG R03238.
- H(+) + D-tagatose 1,6-bisphosphate + ADP <-> ATP + D-tagatofuranose 6-phosphate(2-) in the intracellular. ATP:D-tagatose-6-phosphate 1-phosphotransferase (EC 2.7.1.11, 2.7.1.144, 2.7.1.145, 2.7.1.56), encoded by SYO3AOP1_0397. KEGG R03236.
- 2 H(+) + D-tagatose 1,6-bisphosphate + CDP <-> CTP(3-) + D-tagatofuranose 6-phosphate(2-) in the intracellular. CTP:D-Tagatose 6-phosphate 1-phosphotransferase (EC 2.7.1.11), encoded by SYO3AOP1_0397. KEGG R03237.
- 2 H(+) + D-tagatose 1,6-bisphosphate + IDP <-> ITP(3-) + D-tagatofuranose 6-phosphate(2-) in the intracellular. ITP:D-Tagatose 6-phosphate 1-phosphotransferase (EC 2.7.1.11), encoded by SYO3AOP1_0397. KEGG R03239.
- D-tagatofuranose 6-phosphate(2-) <-> D-galactose 6-phosphate in the intracellular. D-Galactose 6-phosphate ketol-isomerase (EC 5.3.1.26), encoded by MetaCyc_GI6I_1070_MONOMER. KEGG R03240.
- UDP-alpha-D-galactose <-> UDP-alpha-D-galactofuranose in the intracellular. UDP-D-galactopyranose furanomutase (EC 5.4.99.9), encoded by MetaCyc_GI6I_1617_MONOMER. KEGG R00505.

Subsystem: Galactose metabolism